Organism: Medicago truncatula
Source: MapMan bin assignment (PLAZA 5.0)

Genes assigned to this bin (12):
Medtr4g118030, Medtr5g019220, Medtr1g021855, Medtr7g109210, Medtr8g078240, Medtr3g092310, Medtr3g111600, Medtr5g036580, Medtr1g089820, Medtr4g071620, Medtr7g094230, Medtr6g008900

MapMan bin: Cell wall organisation > hemicellulose > xylan > biosynthesis > galacturonosyltransferase
Identifier: 21.2.2.1.1
Parent bin: Cell wall organisation > hemicellulose > xylan > biosynthesis
